Organism: Aurantiacibacter aquimixticola. Proteins placed by automatic annotation (unreviewed entries).

Sub-pathway: pyridoxine 5'-phosphate from D-erythrose 4-phosphate
Step 4 of 5: 4-hydroxythreonine-4-phosphate dehydrogenase (EC 1.1.1.262). Genes: pdxA (D6201_01100, A0A419RQS9)
  4-(phosphooxy)-L-threonine + NAD(+) = 3-amino-2-oxopropyl phosphate + CO2 + NADH [RHEA:32275]
Step 5 of 5: pyridoxine 5'-phosphate synthase (EC 2.6.99.2). Genes: pdxJ (D6201_00275, A0A419RQF6)
  3-amino-2-oxopropyl phosphate + 1-deoxy-D-xylulose 5-phosphate = pyridoxine 5'-phosphate + phosphate + 2 H2O + H(+) [RHEA:15265]

Pathway: pyridoxine 5'-phosphate biosynthesis (cofactor biosynthesis) in Aurantiacibacter aquimixticola.
